Acyl chain remodelling of PE

Organism: Xenopus tropicalis
Source: Reactome R-XTR-1482839; GO: phosphatidylethanolamine acyl-chain remodeling (GO:0036152)

Inferred computationally, by protein orthology, from the curated human pathway; names of forms and residue numbers follow that pathway's proteins.

PMID: 12359733, 20705608, 18458083, 18195019, 18287005

Parent pathway: Glycerophospholipid biosynthesis

Steps, following the curated links (steps without a link are placed after those that make their inputs), forming a cycle whose starting point here is arbitrary:

1. 2-acyl LPE is acylated to PE by LPEAT
Equation: 2-acyl LPE [endoplasmic reticulum membrane] + acyl-CoA [cytosol] => PE [endoplasmic reticulum membrane] + CoA-SH [cytosol]
Catalysed by: LPEAT [endoplasmic reticulum membrane], 2-acylglycerol-3-phosphate O-acyltransferase activity (EC 2.3.1.52)
Where:
  2-acyl LPE = 2-acyl-sn-glycero-3-phosphoethanolamine
  PE = phosphatidylethanolamine zwitterion
  CoA-SH = coenzyme A(4-)
  LPEAT = any of MBOAT1, MBOAT2, LPCAT4
PMID: 18772128, 18458083, 18781350, 18195019, 18287005, 19351971
Next: step 4, step 5, step 2
Leads on, in another pathway, to: PE is converted to PS by PTDSS2 (in Synthesis of PS); PE is methylated to PC by PEMT (in Synthesis of PC)

2. PE is hydrolyzed to 1-acyl LPE by PLA2[2]
Equation: PE [endoplasmic reticulum membrane] + H2O [cytosol] => 1-acyl LPE [endoplasmic reticulum membrane] + LCFA(-) [endoplasmic reticulum membrane]
Catalysed by: PLA2(5) [cytosol], A2-type glycerophospholipase activity (EC 3.1.1.4)
Where:
  1-acyl LPE = 1-acyl-sn-glycero-3-phosphoethanolamine
  LCFA(-) = long-chain fatty acid anion
  PLA2(5) = any of PLA2G4A:Ca2+, pla2g4f, PLA2G6, plaat4(1-162)
  PLA2G4A:Ca2+ = complex of pla2g4a, 2 Ca2+
PMID: 18614531, 16617059, 10336645, 19501189, 20705608, 15944408, 9417066, 10092647, 19019078
Follows, from another pathway: CDP-ETA and DAG are converted to PE by CEPT1/EPT1 (in Synthesis of PE)
Next: step 3

3. 1-acyl LPE is acylated to PE by LPEAT
Equation: 1-acyl LPE [endoplasmic reticulum membrane] + acyl-CoA [cytosol] => PE [endoplasmic reticulum membrane] + CoA-SH [cytosol]
Catalysed by: LPEAT [endoplasmic reticulum membrane], 1-acylglycerol-3-phosphate O-acyltransferase activity (EC 2.3.1.51)
PMID: 18772128, 18458083, 18781350, 18195019, 18287005, 19351971
Next: step 4, step 5, step 2
Leads on, in another pathway, to: PE is converted to PS by PTDSS2 (in Synthesis of PS); PE is methylated to PC by PEMT (in Synthesis of PC)

4. PE is hydrolyzed to 2-acyl LPE by PLA2[4]
Equation: PE [endoplasmic reticulum membrane] + H2O [cytosol] => 2-acyl LPE [endoplasmic reticulum membrane] + LCFA(-) [endoplasmic reticulum membrane]
Catalysed by: PLA2(8) [cytosol], glycerophospholipid phospholipase A1 activity (EC 3.1.1.32)
Where:
  PLA2(8) = any of PLA2G4A:Ca2+, pla2g4f
PMID: 20705608
Follows, from another pathway: CDP-ETA and DAG are converted to PE by CEPT1/EPT1 (in Synthesis of PE)
Next: step 1

5. PE is hydrolyzed to 1-acyl LPE by PLA2[3]
Equation: PE [endoplasmic reticulum membrane] + H2O [cytosol] => 1-acyl LPE [endoplasmic reticulum membrane] + LCFA(-) [endoplasmic reticulum membrane]
Catalysed by: PNPLA8 [endoplasmic reticulum membrane], A2-type glycerophospholipase activity (EC 3.1.1.4)
PMID: 12359733, 2925633, 15695510
Follows, from another pathway: CDP-ETA and DAG are converted to PE by CEPT1/EPT1 (in Synthesis of PE)
Next: step 3

6. HRASLS transfer acyl group from PC to PE to form NAPE
Equation: PC + PE => NAPE + LysoPtdCho
Compartment: endoplasmic reticulum membrane
Catalysed by: HRASLS [cytosol], acyltransferase activity (EC 2.3)
Where:
  PC = 1,2-diacyl-sn-glycero-3-phosphocholine
  NAPE = N-acylphosphatidylethanolamine
  LysoPtdCho = 1-O-acyl-sn-glycero-3-phosphocholine
  HRASLS = any of Homologues of HRASLS2, plaat4(1-162), Homologues of RARRES3, plaat1, Homologues of HRASLS5
  Homologues of HRASLS2 = any of plaat4(1-162), plaat3(1-162), LOC101733311(1-162), LOC116406863(1-162), LOC100495765(1-162)
  Homologues of RARRES3 = any of plaat4(1-164), plaat3(1-164), LOC101733311(1-164), LOC116406863(1-164), LOC100495765(1-164)
  Homologues of HRASLS5 = any of plaat4(1-279), plaat3(1-279), LOC101733311(1-279), LOC116406863(1-279), LOC100495765(1-279)
PMID: 22605381, 26503625, 22825852
Next: step 7

7. ABHD4 hydrolyses NAPE
Equation: H2O [cytosol] + NAPE [endoplasmic reticulum membrane] => GPAEA [endoplasmic reticulum membrane] + acyl group [endoplasmic reticulum membrane]
Catalysed by: ABHD4 [endoplasmic reticulum membrane], hydrolase activity (EC 3)
Where:
  GPAEA = N-arachidonoylphosphatidylethanolamine
PMID: 16818490

8. PE is hydrolyzed to 1-acyl LPE by PLA2[16]
Equation: H2O [extracellular region] + PE [plasma membrane] => LCFA(-) [plasma membrane] + 1-acyl LPE [plasma membrane]
Catalysed by: PLA2(16) [extracellular region], A2-type glycerophospholipase activity (EC 3.1.1.4)
Inhibited by: PLA2R1(21-?) [extracellular region]
Where:
  PLA2(16) = any of PLA2G1B:Ca2+, PLA2G3:Ca2+, PLA2G10:Ca2+, PLA2G12A:Ca2+
  PLA2G1B:Ca2+ = complex of pla2g1b, Ca2+
  PLA2G3:Ca2+ = complex of PLA2G3, Ca2+
  PLA2G10:Ca2+ = complex of PLA2G10, Ca2+
  PLA2G12A:Ca2+ = complex of pla2g12a, Ca2+
PMID: 12359733, 11112443, 10681567, 12522102, 15863501, 11031251, 2925608, 12161451, 7060561, 8300559, 9188469, 10455175, 11830583

Members (19): LOC100495765, LOC101733311, LOC116406863, abhd4, lpcat4, mboat1, mboat2, pla2g10, pla2g12a, pla2g1b, pla2g3, pla2g4a, pla2g4f, pla2g6, pla2r1, plaat1, plaat3, plaat4, pnpla8